Sulfur metabolism in Alkaliphilus metalliredigens QYMF
Subsystem of EMBL GEMs Alkaliphilus metalliredigens QYMF, a genome-scale metabolic model of Alkaliphilus metalliredigens QYMF. It holds 4 reactions and 1 gene.
The model file names no subsystems; reactions are grouped by the subsystem or pathway that their identifiers have in BiGG, VMH, KEGG or MetaCyc, so a group may be only a fragment of its pathway.

1. FMNH2 dependent monooxygenase (FDMOtau)
   Reduced FMN + O2 + Taurine → Aminoacetaldehyde + FMN + H+ + H2O + Sulfite  (cytosol)

2. Aminoacetaldehyde oxidation (ALDD31)
   Aminoacetaldehyde + H2O + NAD+ → Glycine + 2 H+ + NADH  (cytosol)

3. Sulfite reductase (menaquinol) periplasmic (SULR2pp)
   3 Menaquinol 8 [cytosol] + 2 H+ [periplasm] + Sulfite [periplasm] → 3 Menaquinone 8 [cytosol] + 3 H2O [periplasm] + Hydrogen sulfide [periplasm]

4. Sulfite reductase (cytochrome) periplasmic (SULRpp)
   8 H+ + Sulfite + 6 Periplasmic cytochromes c type - reduced → 3 H2O + Hydrogen sulfide + 6 Periplasmic cytochromes c type oxidized  (periplasm)
   Genes: WP_012064038.1